Organism: Micromonas commoda
Source: MapMan bin assignment (PLAZA 5.0)

Genes assigned to this bin (1):
- MCO07G137

MapMan bin: Cytoskeleton organisation > actin and tubulin folding > CCT chaperonin folding complex > subunit delta (CCT4)
Identifier: 20.3.1.4
Parent bin: Cytoskeleton organisation > actin and tubulin folding > CCT chaperonin folding complex
